Coenzyme metabolism > iron-sulfur cluster assembly machineries > plastidial SUF system > transfer phase > NFU1/2/3 component
Cyanidioschyzon merolae, MapMan bin assignment (Mercator4 X4, Ensembl Plants 39)

Identifier: 7.11.1.2.2
Parent bin: Coenzyme metabolism > iron-sulfur cluster assembly machineries > plastidial SUF system > transfer phase

Genes assigned to this bin (1):
- CYME_CMK204C (similar to iron-sulfur cluster scaffold protein)
